UDP-N-acetyl-alpha-D-glucosamine biosynthesis in Aureimonas phyllosphaerae

Class: Nucleotide-sugar biosynthesis. Proteins placed by automatic annotation (unreviewed entries).

Sub-pathway: UDP-N-acetyl-alpha-D-glucosamine from N-acetyl-alpha-D-glucosamine 1-phosphate
Step 1 of 1: UDP-N-acetylglucosamine diphosphorylase (EC 2.7.7.23); glucosamine-1-phosphate N-acetyltransferase (EC 2.3.1.157). Genes: glmU (GGR05_000983, A0A7W6BY31)
  N-acetyl-alpha-D-glucosamine 1-phosphate + UTP + H(+) = UDP-N-acetyl-alpha-D-glucosamine + diphosphate [RHEA:13509]
  alpha-D-glucosamine 1-phosphate + acetyl-CoA = N-acetyl-alpha-D-glucosamine 1-phosphate + CoA + H(+) [RHEA:13725]
